Organism: Sorghum bicolor
Source: MapMan bin assignment (PLAZA 5.0)

Genes assigned to this bin (1):
- LOC8057011 (patatin-like phospholipase domain-containing protein 4)

MapMan bin: Lipid metabolism > lipid degradation > triacylglycerol lipase activities > diacyl-/triacylglycerol lipase activities > lipase (ATGL)
Identifier: 5.7.1.2.4
Parent bin: Lipid metabolism > lipid degradation > triacylglycerol lipase activities > diacyl-/triacylglycerol lipase activities
